A KEGG organism pathway
Organism: Hymenobacter sp. PAMC 26628 (Prokaryotes > Bacteria > Bacteroidota > Hymenobacter)
Derived from the reference map by orthology, which does not show that the pathway is active here.

## Reaction sequence 1
(1) Sedoheptulose 7-phosphate <=> D-glycero-beta-D-manno-Heptose 7-phosphate (R05645, EC 5.3.1.28). Catalysed by D-sedoheptulose 7-phosphate isomerase: gmhA (AXW84_02785).
(2) D-glycero-beta-D-manno-Heptose 7-phosphate => D-glycero-beta-D-manno-Heptose 1,7-bisphosphate. ATP + D-glycero-beta-D-manno-Heptose 7-phosphate <=> ADP + D-glycero-beta-D-manno-Heptose 1,7-bisphosphate (R05646, EC 2.7.1.167). Catalysed by D-glycero-beta-D-manno-heptose-7-phosphate kinase: AXW84_05555.
(3) D-glycero-beta-D-manno-Heptose 1,7-bisphosphate => D-glycero-beta-D-manno-Heptose 1-phosphate. D-glycero-beta-D-manno-Heptose 1,7-bisphosphate + H2O <=> D-glycero-beta-D-manno-Heptose 1-phosphate + Orthophosphate (R05647, EC 3.1.3.82). Catalysed by D-glycero-D-manno-heptose 1,7-bisphosphate phosphatase: AXW84_14875.
(4) D-glycero-beta-D-manno-Heptose 1-phosphate => ADP-D-glycero-beta-D-manno-heptose. ATP + D-glycero-beta-D-manno-Heptose 1-phosphate <=> Diphosphate + ADP-D-glycero-beta-D-manno-heptose (R05644, EC 2.7.7.70). Catalysed by D-glycero-beta-D-manno-heptose 1-phosphate adenylyltransferase: AXW84_21240.
(5) ADP-D-glycero-beta-D-manno-heptose <=> ADP-L-glycero-beta-D-manno-heptose (R05176, EC 5.1.3.20). Catalysed by ADP-L-glycero-D-manno-heptose 6-epimerase: AXW84_15010.

## Reaction sequence 2
(1) D-Ribulose 5-phosphate <=> D-Arabinose 5-phosphate. D-Arabinose 5-phosphate <=> D-Ribulose 5-phosphate (R01530, EC 5.3.1.13). Catalysed by arabinose-5-phosphate isomerase: AXW84_17040.
(2) D-Arabinose 5-phosphate => 3-Deoxy-D-manno-octulosonate 8-phosphate. 3-Deoxy-D-manno-octulosonate 8-phosphate + Orthophosphate <=> Phosphoenolpyruvate + D-Arabinose 5-phosphate + H2O (R03254, EC 2.5.1.55). Catalysed by 2-dehydro-3-deoxyphosphooctonate aldolase (KDO 8-P synthase): AXW84_15575.
(3) 3-Deoxy-D-manno-octulosonate 8-phosphate => 3-Deoxy-D-manno-octulosonate. 3-Deoxy-D-manno-octulosonate 8-phosphate + H2O <=> 3-Deoxy-D-manno-octulosonate + Orthophosphate (R03350, EC 3.1.3.45). Catalysed by 3-deoxy-D-manno-octulosonate 8-phosphate phosphatase (KDO 8-P phosphatase): AXW84_01640.
(4) 3-Deoxy-D-manno-octulosonate => CMP-3-deoxy-D-manno-octulosonate. CTP + 3-Deoxy-D-manno-octulosonate <=> Diphosphate + CMP-3-deoxy-D-manno-octulosonate (R03351, EC 2.7.7.38). Catalysed by 3-deoxy-manno-octulosonate cytidylyltransferase (CMP-KDO synthetase): AXW84_12585.

## Reaction sequence 3
(1) D-Glucose 1-phosphate => dTDP-glucose. dTTP + D-Glucose 1-phosphate <=> Diphosphate + dTDP-glucose (R02328, EC 2.7.7.24). Catalysed by glucose-1-phosphate thymidylyltransferase: AXW84_01015, AXW84_18920, AXW84_19885.
(2) dTDP-glucose => dTDP-4-oxo-6-deoxy-D-glucose. dTDP-glucose <=> dTDP-4-oxo-6-deoxy-D-glucose + H2O (R06513, EC 4.2.1.46). Catalysed by dTDP-glucose 4,6-dehydratase: AXW84_04395, AXW84_19875.
(3) dTDP-4-oxo-6-deoxy-D-glucose <=> dTDP-4-dehydro-beta-L-rhamnose (R06514, EC 5.1.3.13). Catalysed by dTDP-4-dehydrorhamnose 3,5-epimerase: AXW84_01920, AXW84_04570.
(4) dTDP-4-dehydro-beta-L-rhamnose => dTDP-L-rhamnose. dTDP-L-rhamnose + NADP+ <=> dTDP-4-dehydro-beta-L-rhamnose + NADPH + H+ (R02777, EC 1.1.1.133). Catalysed by dTDP-4-dehydrorhamnose reductase: AXW84_03750, AXW84_17095.

## Reaction sequence 4
(1) UDP-N-acetyl-alpha-D-glucosamine => UDP-N-acetyl-2-amino-2-deoxy-D-glucuronate. UDP-N-acetyl-alpha-D-glucosamine + 2 NAD+ + H2O <=> UDP-N-acetyl-2-amino-2-deoxy-D-glucuronate + 2 NADH + 2 H+ (R00421, EC 1.1.1.136). Catalysed by UDP-N-acetyl-D-glucosamine/UDP-N-acetyl-D-galactosamine dehydrogenase: AXW84_19865.
(2) UDP-N-acetyl-2-amino-2-deoxy-D-glucuronate <=> UDP-N-acetyl-D-galactosaminuronic acid (R08706, EC 5.1.3.45). Catalysed by UDP-N-acetylglucosamine/UDP-N-acetyl-alpha-D-glucosaminouronate 4-epimerase: AXW84_19880.
(3) From the substrate of step 1: UDP-N-acetyl-alpha-D-glucosamine <=> UDP-N-acetyl-D-galactosamine (R00418, EC 5.1.3.7). Catalysed by UDP-N-acetylglucosamine/UDP-N-acetyl-alpha-D-glucosaminouronate 4-epimerase: AXW84_19880.
(4) UDP-N-acetyl-D-galactosamine => UDP-N-acetyl-D-galactosaminuronic acid. UDP-N-acetyl-D-galactosamine + 2 NAD+ + H2O <=> UDP-N-acetyl-D-galactosaminuronic acid + 2 NADH + 2 H+ (R06894, EC 1.1.1.-). Catalysed by UDP-N-acetyl-D-glucosamine/UDP-N-acetyl-D-galactosamine dehydrogenase: AXW84_19865.

## Reaction sequence 5
(1) GDP-mannose => GDP-4-dehydro-6-deoxy-D-mannose. GDP-mannose <=> GDP-4-dehydro-6-deoxy-D-mannose + H2O (R00888, EC 4.2.1.47). Catalysed by GDPmannose 4,6-dehydratase: AXW84_04415.
(2) GDP-4-dehydro-6-deoxy-D-mannose => GDP-6-deoxy-D-mannose. GDP-6-deoxy-D-mannose + NAD+ <=> GDP-4-dehydro-6-deoxy-D-mannose + NADH + H+ (R03397, EC 1.1.1.281). Catalysed by GDP-4-dehydro-6-deoxy-D-mannose reductase: AXW84_10635. Alternatively: GDP-6-deoxy-D-mannose + NADP+ <=> GDP-4-dehydro-6-deoxy-D-mannose + NADPH + H+ (R03399, EC 1.1.1.281). Catalysed by GDP-4-dehydro-6-deoxy-D-mannose reductase: AXW84_10635.

## Reaction sequence 6 (genes listed for only part of it)
(1) UDP-N-acetyl-alpha-D-glucosamine => UDP-N-acetyl-2-amino-2-deoxy-D-glucuronate. Reaction R00421 (AXW84_19865), as in step 1 of reaction sequence 4.
(2) UDP-N-acetyl-2-amino-2-deoxy-D-glucuronate => UDP-2-acetamido-2-deoxy-alpha-D-ribo-hex-3-uluronate. UDP-N-acetyl-2-amino-2-deoxy-D-glucuronate + NAD+ <=> UDP-2-acetamido-2-deoxy-alpha-D-ribo-hex-3-uluronate + NADH + H+ (R10140, EC 1.1.1.335). Catalysed by UDP-N-acetyl-2-amino-2-deoxyglucuronate dehydrogenase: AXW84_10805.
(3) UDP-2-acetamido-2-deoxy-alpha-D-ribo-hex-3-uluronate => UDP-2-acetamido-3-amino-2,3-dideoxy-alpha-D-glucuronate. UDP-2-acetamido-2-deoxy-alpha-D-ribo-hex-3-uluronate + L-Glutamate <=> UDP-2-acetamido-3-amino-2,3-dideoxy-alpha-D-glucuronate + 2-Oxoglutarate (R10141, EC 2.6.1.98). Catalysed by UDP-2-acetamido-2-deoxy-ribo-hexuluronate aminotransferase: AXW84_10815.
(4) UDP-2-acetamido-3-amino-2,3-dideoxy-alpha-D-glucuronate => UDP-2,3-diacetamido-2,3-dideoxy-alpha-D-glucuronate. Acetyl-CoA + UDP-2-acetamido-3-amino-2,3-dideoxy-alpha-D-glucuronate <=> CoA + UDP-2,3-diacetamido-2,3-dideoxy-alpha-D-glucuronate (R10100, EC 2.3.1.201). Catalysed by UDP-2-acetamido-3-amino-2,3-dideoxy-glucuronate N-acetyltransferase: AXW84_19860.
(5) UDP-2,3-diacetamido-2,3-dideoxy-alpha-D-glucuronate => UDP-2,3-diacetamido-2,3-dideoxy-alpha-D-mannuronate. Reaction R09600. No gene is listed for this step.

## Reaction sequence 7 (genes listed for only part of it)
(1) Sedoheptulose 7-phosphate <=> D-glycero-alpha-D-manno-Heptose 7-phosphate (R09769, EC 5.3.1.28). Catalysed by D-sedoheptulose 7-phosphate isomerase: gmhA.
(2) D-glycero-alpha-D-manno-Heptose 7-phosphate => D-glycero-alpha-D-manno-Heptose 1,7-bisphosphate. Reaction R09770. No gene is listed for this step.
(3) D-glycero-alpha-D-manno-Heptose 1,7-bisphosphate => D-glycero-alpha-D-manno-Heptose 1-phosphate. D-glycero-alpha-D-manno-Heptose 1,7-bisphosphate + H2O <=> D-glycero-alpha-D-manno-Heptose 1-phosphate + Orthophosphate (R09771, EC 3.1.3.83). Catalysed by D-glycero-D-manno-heptose 1,7-bisphosphate phosphatase: AXW84_14875.
(4) D-glycero-alpha-D-manno-Heptose 1-phosphate => GDP-D-glycero-alpha-D-manno-heptose. Reaction R09772. No gene is listed for this step.

## Further reactions
UDP-N-acetyl-alpha-D-glucosamine => UDP-2-acetamido-2,6-dideoxy-beta-L-arabino-hexos-4-ulose. UDP-N-acetyl-alpha-D-glucosamine <=> UDP-2-acetamido-2,6-dideoxy-beta-L-arabino-hexos-4-ulose + H2O (R09697, EC 4.2.1.115). Catalysed by UDP-N-acetylglucosamine 4,6-dehydratase: AXW84_10730.
UDP-glucose => UDP-glucuronate. UDP-glucose + H2O + 2 NAD+ <=> UDP-glucuronate + 2 NADH + 2 H+ (R00286, EC 1.1.1.22). Catalysed by UDPglucose 6-dehydrogenase: AXW84_04390.
N-Acetyl-D-mannosamine 6-phosphate <=> N-Acetylneuraminate 9-phosphate. N-Acetylneuraminate 9-phosphate + Orthophosphate <=> N-Acetyl-D-mannosamine 6-phosphate + Phosphoenolpyruvate + H2O (R04435, EC 2.5.1.56). Catalysed by N-acetylneuraminate synthase: AXW84_01635.
D-Glucose 1-phosphate <=> CDP-glucose. CTP + D-Glucose 1-phosphate <=> Diphosphate + CDP-glucose (R00956, EC 2.7.7.33). Catalysed by glucose-1-phosphate cytidylyltransferase: AXW84_04580.
dTDP-4-oxo-6-deoxy-D-glucose => dTDP-4-amino-4,6-dideoxy-D-galactose. dTDP-4-amino-4,6-dideoxy-D-galactose + 2-Oxoglutarate <=> dTDP-4-oxo-6-deoxy-D-glucose + L-Glutamate (R04438, EC 2.6.1.59). Catalysed by dTDP-4-amino-4,6-dideoxygalactose transaminase: AXW84_04505.
N-Acetyl-D-mannosamine => N-Acetylneuraminate. N-Acetylneuraminate + Orthophosphate <=> N-Acetyl-D-mannosamine + Phosphoenolpyruvate + H2O (R01804, EC 2.5.1.56). Catalysed by N-acetylneuraminate synthase: AXW84_01635.
GDP-4-dehydro-6-deoxy-D-mannose => GDP-L-fucose. GDP-L-fucose + NADP+ <=> GDP-4-dehydro-6-deoxy-D-mannose + NADPH + H+ (R05692, EC 1.1.1.271). Catalysed by GDP-L-fucose synthase: AXW84_04420.
D-Mannose 1-phosphate <=> GDP-mannose. GTP + D-Mannose 1-phosphate <=> Diphosphate + GDP-mannose (R00885, EC 2.7.7.13). Catalysed by mannose-1-phosphate guanylyltransferase: AXW84_17035.

## Compounds on the reference map, across all species
UDP-glucose; UDP-N-acetyl-alpha-D-glucosamine; UDP-alpha-D-galactose; D-Fructose 6-phosphate; GDP-mannose; D-Glucose 1-phosphate; CMP-N-acetylneuraminate; UDP-glucuronate; UDP-N-acetyl-D-galactosamine; N-Acetylneuraminate; D-Mannose 6-phosphate; GDP-L-fucose; CDP-glucose; UDP-D-galacturonate; D-Mannose 1-phosphate; N-Acetyl-D-mannosamine; dTDP-4-dehydro-beta-L-rhamnose; dTDP-glucose; UDP-N-acetyl-D-mannosamine; CDP-4-dehydro-6-deoxy-D-glucose; GDP-4-dehydro-6-deoxy-D-mannose; CDP-abequose; UDP-L-iduronate; GDP-6-deoxy-D-talose; GDP-6-deoxy-D-mannose; dTDP-6-deoxy-beta-L-talose; dTDP-L-rhamnose; CDP-3,6-dideoxy-D-glucose; CDP-3,6-dideoxy-D-mannose; UDP-alpha-D-galactofuranose; dTDP-4-amino-4,6-dideoxy-D-glucose; CDP-4-dehydro-3,6-dideoxy-D-glucose; dTDP-4-amino-4,6-dideoxy-D-galactose; N-Acetyl-alpha-D-glucosamine 1-phosphate; UDP-N-acetyl-2-amino-2-deoxy-D-glucuronate; UDP-2-acetamido-4-dehydro-2,6-dideoxyglucose; UDP-2-acetamido-4-amino-2,4,6-trideoxy-alpha-D-glucose; dTDP-4-acetamido-4,6-dideoxy-D-glucose; UDP-N-acetyl-D-mannosaminouronate; dTDP-D-fucose; dTDP-4-oxo-6-deoxy-D-glucose; dTDP-3-oxo-6-deoxy-D-glucose; dTDP-3-amino-3,6-dideoxy-D-glucose; UDP-N-acetyl-D-galactosaminuronic acid; CDP-4-dehydro-3,6-dideoxy-D-glucose epimer; CDP-ascarylose; UDP-2,3-diacetamido-2,3-dideoxy-alpha-D-glucuronate; UDP-2,3-diacetamido-2,3-dideoxy-alpha-D-mannuronate; UDP-2-acetamido-2,6-dideoxy-beta-L-arabino-hexos-4-ulose; dTDP-3-amino-3,6-dideoxy-alpha-D-galactopyranose; dTDP-3-dehydro-6-deoxy-alpha-D-galactopyranose; UDP-4-amino-4,6-dideoxy-N-acetyl-beta-L-altrosamine; UDP-2,4-bis(acetamido)-2,4,6-trideoxy-beta-L-altropyranose; 2,4-Bis(acetamido)-2,4,6-trideoxy-beta-L-altropyranose; Pseudaminic acid; CMP-pseudaminic acid; dTDP-3-acetamido-3,6-dideoxy-alpha-D-galactopyranose; UDP-2-acetamido-3-amino-2,3-dideoxy-alpha-D-glucuronate; UDP-2-acetamido-2-deoxy-alpha-D-ribo-hex-3-uluronate; dTDP-4-acetamido-4,6-dideoxy-alpha-D-galactose; GDP-4-dehydro-3,6-dideoxy-alpha-D-mannose; GDP-beta-L-colitose; GDP-4-amino-4,6-dideoxy-alpha-D-mannose; GDP-4-acetamido-4,6-dideoxy-alpha-D-mannose; dTDP-alpha-D-fucofuranose; UDP-2-acetamido-2,6-dideoxy-beta-L-talose; UDP-2-acetamido-2,6-dideoxy-beta-L-lyxo-4-hexulose; UDP-N-acetyl-beta-L-fucosamine; UDP-2-acetamido-2-deoxy-alpha-D-galacturonamide; UDP-2,3-dideoxy-2-acetamido-3-acetamidino-alpha-D-mannuronic acid; UDP-2-acetamido-4-(D-alanylamino)-2,4,6-trideoxy-alpha-D-glucopyranose; UDP-2-acetamido-4-(D-alanylamino)-2,4,6-trideoxy-alpha-D-mannopyranose; 2-Acetamido-4-(D-alanylamino)-2,4,6-trideoxy-D-mannopyranose; 5-N-Acetyl-7-N-(D-alanyl)-legionaminic acid; CMP-5-N-acetyl-7-N-(D-alanyl)-legionaminic acid; UDP-2,4-diacetamido-2,4,6-trideoxy-beta-L-idose; UDP-2,4-diacetamido-2,4,6-trideoxy-beta-L-gulose; 2,4-Diacetamido-2,4,6-trideoxy-beta-L-gulose; 5,7-Diacetamido-3,5,7,9-tetradeoxy-L-glycero-D-galacto-non-2-ulosonic acid; CMP-5,7-diacetamido-3,5,7,9-tetradeoxy-L-glycero-D-galacto-non-2-ulosonic acid; dTDP-3-acetamido-3,6-dideoxy-alpha-D-glucose; UDP-2-acetamido-2,6-dideoxy-beta-L-mannose; UDP-2-acetamido-2,6-dideoxy-beta-L-glucose; UDP-2-acetamido-2,6-dideoxy-alpha-D-galactose; UDP-2-acetamido-2,6-dideoxy-alpha-D-glucose; UDP-2,6-dideoxy-2-acetamidino-beta-L-galactose; UDP-4-amino-4,6-dideoxy-N-acetyl-beta-L-idosamine; GDP-N-formyl-alpha-D-perosamine; UDP-2-acetamido-4-amino-2,4,6-trideoxy-D-galactose; UDP-2-acetamido-2-deoxy-L-altruronic acid

The pathway described above: O-Antigen nucleotide sugar biosynthesis - Hymenobacter sp. PAMC 26628
KEGG pathway hyz00541
Class: Metabolism > Glycan biosynthesis and metabolism

The O-antigen is a repetitive glycan polymer with a repeat unit of two to six sugar residues, and comprises the outermost and immunogenic domain of the lipopolysaccharide (map00540). Most of the sugar residues are derived from nucleotide sugars and the genes for their biosynthesis seem to be well conserved among Gram-negative bacterial species. They include UDP-sugars synthesized from Glc-1P via UDP-Glc or from GlcNAc-1P via UDP-GlcNAc, GDP-sugars synthesized from Fru-6P via GDP-Man, and dTDP-sugars and CDP-sugars synthesized from Glc-1P via dTDP-Glc and CDP-Glc, respectively. CMP-sugars are also synthesized from UDP-GlcNAc. The O-antigen nucleotide sugar biosynthesis genes often form gene clusters with glycosyltransferase genes and other processing genes such as for translocation and polymerization.

## Modules complete in this genome
CMP-KDO biosynthesis, ribulose-5P => CMP-KDO (M00063)
ADP-LDmanHep biosynthesis, sedoheptulose-7P => ADP-LDmanHep (M00064)
dTDP-L-Rha biosynthesis, Glc-1P => dTDP-L-Rha (M00793)
GDP-L-Fuc biosynthesis, GDP-Man => GDP-L-Fuc (M01016)
UDP-GalNAcA biosynthesis, UDP-GlcNAc => UDP-GalNAcA (M01036)
GDP-D-Rha biosynthesis, GDP-Man => GDP-D-Rha (M01018)

## Related pathways
Amino sugar and nucleotide sugar metabolism
